Organism: Candidatus Syntropharchaeum caldarium. Proteins placed by automatic annotation (unreviewed entries).

Other members. Genes: SCAL_000049 (A0A1F2PAU2)

Pathway: L-phenylalanine biosynthesis (amino-acid biosynthesis) in Candidatus Syntropharchaeum caldarium.
